Organism: Chlamydomonas reinhardtii
Source: MapMan bin assignment (PLAZA 5.0)

Genes assigned to this bin (3):
- CHLRE_06g283400v5 (uncharacterized protein)
- CHLRE_07g348200v5 (uncharacterized protein)
- CHLRE_36g759647v5 (uncharacterized protein)

MapMan bin: Carbohydrate metabolism > sucrose metabolism > biosynthesis > sucrose-phosphate phosphatase
Identifier: 3.1.2.8
Parent bin: Carbohydrate metabolism > sucrose metabolism > biosynthesis
